Pathway: Citrate cycle (TCA cycle) - Flavobacterium davisii
KEGG pathway fdv00020
Organism: Flavobacterium davisii (Prokaryotes > Bacteria > Bacteroidota > Flavobacterium)
Derived from the reference map by orthology, which does not show that the pathway is active here.
Only part of this genome's gene assignments is listed here.
Class: Metabolism > Carbohydrate metabolism

The citrate cycle (TCA cycle, Krebs cycle) is an important aerobic pathway for the final steps of the oxidation of carbohydrates and fatty acids. The cycle starts with acetyl-CoA, the activated form of acetate, derived from glycolysis and pyruvate oxidation for carbohydrates and from beta oxidation of fatty acids. The two-carbon acetyl group in acetyl-CoA is transferred to the four-carbon compound of oxaloacetate to form the six-carbon compound of citrate. In a series of reactions two carbons in citrate are oxidized to CO2 and the reaction pathway supplies NADH for use in the oxidative phosphorylation and other metabolic processes. The pathway also supplies important precursor metabolites including 2-oxoglutarate. At the end of the cycle the remaining four-carbon part is transformed back to oxaloacetate. According to the genome sequence data, many organisms seem to lack genes for the full cycle, but contain genes for specific segments.

## Citrate cycle, first carbon oxidation, oxaloacetate => 2-oxoglutarate (module M00010, partly present)
1. Oxaloacetate + Acetyl-CoA <=> Citrate. Citrate + CoA <=> Acetyl-CoA + H2O + Oxaloacetate (R00351, EC 2.3.3.1). Catalysed by citrate synthase: JJC05_03975.
2. Citrate <=> Isocitrate. Reaction R01325 then R01900 or R01324.
3. Isocitrate => 2-Oxoglutarate. Isocitrate + NADP+ <=> Oxalosuccinate + NADPH + H+ (R01899, EC 1.1.1.42). Catalysed by isocitrate dehydrogenase: JJC05_13105. Then: Oxalosuccinate <=> 2-Oxoglutarate + CO2 (R00268, EC 1.1.1.42). Catalysed by isocitrate dehydrogenase: JJC05_13105. Alternatively: Isocitrate + NADP+ <=> 2-Oxoglutarate + CO2 + NADPH + H+ (R00267, EC 1.1.1.42). Catalysed by isocitrate dehydrogenase: JJC05_13105.

## Further reactions
  Succinyl-CoA <=> Succinate. ATP + Succinate + CoA <=> ADP + Orthophosphate + Succinyl-CoA (R00405, EC 6.2.1.5). Catalysed by succinyl-CoA synthetase beta subunit: sucC (JJC05_15440).
  Succinate <=> Fumarate. Quinone + Succinate <=> Hydroquinone + Fumarate (R02164, EC 1.3.5.1). Catalysed by succinate dehydrogenase iron-sulfur subunit: JJC05_07895; succinate dehydrogenase cytochrome b subunit: JJC05_07910.
  Pyruvate + Thiamin diphosphate => 2-(alpha-Hydroxyethyl)thiamine diphosphate. Pyruvate + Thiamin diphosphate <=> 2-(alpha-Hydroxyethyl)thiamine diphosphate + CO2 (R00014, EC 1.2.4.1). Catalysed by pyruvate dehydrogenase E1 component subunit alpha: pdhA (JJC05_11780).
  2-(alpha-Hydroxyethyl)thiamine diphosphate + Enzyme N6-(lipoyl)lysine <=> [Dihydrolipoyllysine-residue acetyltransferase] S-acetyldihydrolipoyllysine + Thiamin diphosphate (R03270, EC 1.2.4.1). Catalysed by pyruvate dehydrogenase E1 component subunit alpha: pdhA.
